Organism: Vaccinium macrocarpon
Source: MapMan bin assignment (PLAZA 5.0)

BRCA1-BARD1 heterodimer (4):
vmacro14807, vmacro03421, vmacro02700, vmacro09518

BRCC complex (5):
vmacro07583, vmacro16915, vmacro04273, vmacro00161, vmacro03338

Resection MRE11-RAD50-NBS1 (MRN) complex (3):
vmacro09564 vmacro15566 vmacro20436

Exonuclease (2):
vmacro16425, vmacro03988

Factor (3):
vmacro08216, vmacro14958, vmacro15271

Smc5-Smc6 complex (10):
vmacro09113, vmacro11896, vmacro13466, vmacro04253, vmacro21195, vmacro22428, vmacro12699, vmacro14396, vmacro06815, vmacro07914

SsDNA endonuclease (2):
vmacro21179 vmacro21180

Single-strand annealing (SSA) pathway (2):
vmacro14486 vmacro18683

MapMan bin: DNA damage response > homologous recombination repair (HR)
Identifier: 14.3
Parent bin: DNA damage response
Child terms with annotated genes: DNA damage response > homologous recombination repair (HR) > BRCA1-BARD1 DNA-damage response heterodimer (4); DNA damage response > homologous recombination repair (HR) > BRCC DNA-damage response complex (5); DNA damage response > homologous recombination repair (HR) > DNA resection MRE11-RAD50-NBS1 (MRN) complex (3); DNA damage response > homologous recombination repair (HR) > exonuclease (EXO1) (2); DNA damage response > homologous recombination repair (HR) > repair factor (MDC1) (3); DNA damage response > homologous recombination repair (HR) > Smc5-Smc6 complex (10); DNA damage response > homologous recombination repair (HR) > ssDNA endonuclease (COM1/SAE2) (2); DNA damage response > homologous recombination repair (HR) > single-strand annealing (SSA) pathway (2)
